Fatty acids biosynthesis in Halioglobus maricola IMCC14385

Genome GCF_009388985.1 (Gammaproteobacteria); 14 of 15 orthologous groups present.

- AccA, Acetyl-CoA carboxylase alpha subunit (COG0825; EC 6.4.1.2): EY643_RS07565 (WP_152661628.1, 315 aa)
- AccB, Biotin carboxyl carrier protein (COG0511): EY643_RS01865 (WP_152660612.1, 158 aa), EY643_RS06410 (WP_152661417.1, 596 aa), EY643_RS14325 (WP_153239875.1, 545 aa)
- AccC, Biotin carboxylase (COG0439; EC 6.3.4.14): EY643_RS01860 (WP_153240861.1, 446 aa)
- AccD, Acetyl-CoA carboxylase beta subunit (COG0777; EC 6.4.1.2): EY643_RS11270 (WP_152662297.1, 318 aa)
- FabD, Malonyl CoA-acyl carrier protein transacylase (COG0331; EC 2.3.1.39): EY643_RS09480 (WP_152661979.1, 311 aa)
- FabH, 3-oxoacyl-[acyl-carrier-protein] synthase III (COG0332; EC 2.3.1.41;EC 2.3.1.180): EY643_RS01370 (WP_153240857.1, 338 aa), EY643_RS10540 (WP_152662170.1, 373 aa)
- FabG, 3-oxoacyl-[acyl-carrier-protein] reductase (COG1028; EC 1.1.1.100): EY643_RS01135 (WP_170287227.1, 248 aa), EY643_RS01290 (WP_240732791.1, 276 aa), EY643_RS02030 (WP_170287243.1, 277 aa), EY643_RS04115 (WP_152660994.1, 233 aa), EY643_RS04265 (WP_152661023.1, 265 aa), EY643_RS05340 (WP_152661222.1, 272 aa), EY643_RS05530 (WP_152661257.1, 265 aa), EY643_RS05535 (WP_152661258.1, 251 aa), EY643_RS05570 (WP_152661264.1, 254 aa), EY643_RS05725 (WP_152661293.1, 250 aa), EY643_RS05770 (WP_152661300.1, 251 aa), EY643_RS05775 (WP_152661301.1, 254 aa), EY643_RS05860 (WP_152661318.1, 256 aa), EY643_RS06275 (WP_152661392.1, 257 aa), EY643_RS06485 (WP_152661429.1, 252 aa), EY643_RS06985 (WP_152661523.1, 241 aa), EY643_RS07065 (WP_152661538.1, 263 aa), EY643_RS07075 (WP_152661540.1, 255 aa), EY643_RS07115 (WP_152661548.1, 226 aa), EY643_RS07160 (WP_152661557.1, 253 aa), EY643_RS07855 (WP_152661676.1, 259 aa), EY643_RS07875 (WP_152661680.1, 221 aa), EY643_RS08105 (WP_152661723.1, 255 aa), EY643_RS08410 (WP_152661781.1, 252 aa), EY643_RS08425 (WP_152661784.1, 250 aa), EY643_RS08510 (WP_152661801.1, 265 aa), EY643_RS08555 (WP_152661810.1, 304 aa), EY643_RS08885 (WP_152661870.1, 309 aa), EY643_RS08895 (WP_152661872.1, 318 aa), EY643_RS08945 (WP_152661882.1, 256 aa), EY643_RS08955 (WP_152661884.1, 241 aa), EY643_RS09485 (WP_152661980.1, 247 aa), EY643_RS09630 (WP_152662007.1, 249 aa), EY643_RS09830 (WP_152662042.1, 287 aa), EY643_RS09965 (WP_240732663.1, 259 aa), EY643_RS12115 (WP_153239486.1, 475 aa), EY643_RS12660 (WP_153239583.1, 306 aa), EY643_RS12675 (WP_240732698.1, 275 aa), EY643_RS13190 (WP_153239674.1, 259 aa), EY643_RS13325 (WP_153239698.1, 287 aa), EY643_RS14225 (WP_153239856.1, 263 aa), EY643_RS14240 (WP_153239859.1, 295 aa), EY643_RS14905 (WP_153239973.1, 263 aa), EY643_RS14995 (WP_153239989.1, 285 aa), EY643_RS15000 (WP_170287416.1, 269 aa), EY643_RS15010 (WP_153239992.1, 259 aa), EY643_RS16845 (WP_153240331.1, 254 aa), EY643_RS17080 (WP_153240374.1, 253 aa), EY643_RS18085 (WP_153240562.1, 260 aa), EY643_RS18160 (WP_153240577.1, 249 aa)
- FabA, 3-hydroxymyristoyl/3-hydroxydecanoyl-[acyl carrier protein] dehydratase (COG0764; EC 4.2.1.59): EY643_RS14035 (WP_153239822.1, 143 aa), EY643_RS16460 (WP_153240252.1, 171 aa)
- FabB, 3-oxoacyl-[acyl-carrier-protein] synthase (COG0304; EC 2.3.1.41): EY643_RS09225 (WP_152661931.1, 619 aa), EY643_RS09495 (WP_152661981.1, 413 aa), EY643_RS16465 (WP_153240253.1, 408 aa)
- PaaJ, Acetyl-CoA acetyltransferase (COG0183; EC 2.3.1.9): EY643_RS04245 (WP_152661019.1, 395 aa), EY643_RS05520 (WP_240732830.1, 382 aa), EY643_RS06215 (WP_152661381.1, 402 aa), EY643_RS06235 (WP_152661384.1, 411 aa), EY643_RS06785 (WP_152661485.1, 412 aa), EY643_RS08560 (WP_152661811.1, 391 aa), EY643_RS08580 (WP_152661815.1, 391 aa), EY643_RS09165 (WP_152661920.1, 352 aa), EY643_RS09170 (WP_152661921.1, 387 aa), EY643_RS09215 (WP_152661930.1, 396 aa), EY643_RS13730 (WP_153239769.1, 392 aa), EY643_RS14220 (WP_153239855.1, 400 aa), EY643_RS14245 (WP_153239860.1, 382 aa), EY643_RS15335 (WP_153240052.1, 395 aa), EY643_RS15530 (WP_153240089.1, 393 aa), EY643_RS15610 (WP_153240102.1, 486 aa), EY643_RS16585 (WP_240732743.1, 409 aa), EY643_RS17560 (WP_153240463.1, 399 aa), EY643_RS17565 (WP_153240464.1, 411 aa)
- FadB, 3-hydroxyacyl-CoA dehydrogenase (COG1250; EC 1.1.1.35): EY643_RS06210 (WP_152661380.1, 714 aa), EY643_RS12680 (WP_153239586.1, 394 aa), EY643_RS15525 (WP_153240088.1, 715 aa), EY643_RS16580 (WP_153240275.1, 718 aa)
- CaiD, Enoyl-CoA hydratase/carnithine racemase (COG1024; EC 4.2.1.17;EC 4.2.1.149): EY643_RS05015 (WP_152661163.1, 258 aa), EY643_RS05650 (WP_152661279.1, 262 aa), EY643_RS05655 (WP_170287293.1, 370 aa), EY643_RS06210 (WP_152661380.1, 714 aa), EY643_RS06240 (WP_152661385.1, 256 aa), EY643_RS06285 (WP_152661394.1, 261 aa), EY643_RS06765 (WP_152661481.1, 254 aa), EY643_RS06940 (WP_152661514.1, 271 aa), EY643_RS06965 (WP_170287309.1, 275 aa), EY643_RS06980 (WP_152661522.1, 252 aa), EY643_RS06995 (WP_152661524.1, 254 aa), EY643_RS07090 (WP_152661543.1, 281 aa), EY643_RS07380 (WP_170287316.1, 268 aa), EY643_RS07960 (WP_152661695.1, 268 aa), EY643_RS08095 (WP_152661721.1, 274 aa), EY643_RS08855 (WP_152661864.1, 246 aa), EY643_RS08935 (WP_152661880.1, 283 aa), EY643_RS08950 (WP_152661883.1, 300 aa), EY643_RS09180 (WP_152661923.1, 272 aa), EY643_RS09190 (WP_152661925.1, 253 aa), EY643_RS09955 (WP_152662065.1, 264 aa), EY643_RS11920 (WP_152662412.1, 261 aa), EY643_RS13520 (WP_153239732.1, 295 aa), EY643_RS13770 (WP_153239777.1, 222 aa), EY643_RS14095 (WP_153239833.1, 233 aa), EY643_RS14260 (WP_153239863.1, 250 aa), EY643_RS14370 (WP_153239882.1, 270 aa), EY643_RS14415 (WP_153239891.1, 252 aa), EY643_RS14865 (WP_153239966.1, 267 aa), EY643_RS15525 (WP_153240088.1, 715 aa), EY643_RS16580 (WP_153240275.1, 718 aa), EY643_RS17325 (WP_153240419.1, 298 aa)
- CaiA, Acyl-CoA dehydrogenase (COG1960; EC 1.3.99.-): EY643_RS00560 (WP_152660370.1, 597 aa), EY643_RS03030 (WP_152660822.1, 389 aa), EY643_RS04725 (WP_152661109.1, 589 aa), EY643_RS04925 (WP_152661146.1, 379 aa), EY643_RS04930 (WP_152661147.1, 404 aa), EY643_RS05425 (WP_152661238.1, 395 aa), EY643_RS05485 (WP_170287291.1, 367 aa), EY643_RS05645 (WP_152661278.1, 386 aa), EY643_RS05765 (WP_152661299.1, 416 aa), EY643_RS05790 (WP_152661304.1, 380 aa), EY643_RS06035 (WP_152661349.1, 591 aa), EY643_RS06205 (WP_152661379.1, 421 aa), EY643_RS06270 (WP_152661391.1, 391 aa), EY643_RS06775 (WP_152661483.1, 405 aa), EY643_RS06780 (WP_152661484.1, 371 aa), EY643_RS06800 (WP_152661487.1, 407 aa), EY643_RS07840 (WP_152661674.1, 601 aa), EY643_RS07980 (WP_152661699.1, 383 aa), EY643_RS07990 (WP_152661701.1, 390 aa), EY643_RS08595 (WP_152661818.1, 390 aa), EY643_RS08605 (WP_152661820.1, 382 aa), EY643_RS08860 (WP_152661865.1, 404 aa), EY643_RS08865 (WP_152661866.1, 386 aa), EY643_RS08970 (WP_152661887.1, 406 aa), EY643_RS09960 (WP_152662066.1, 407 aa), EY643_RS11450 (WP_152662330.1, 372 aa), EY643_RS11455 (WP_152662331.1, 411 aa), EY643_RS12610 (WP_153239574.1, 378 aa), EY643_RS12915 (WP_153239627.1, 423 aa), EY643_RS13320 (WP_153239697.1, 396 aa), EY643_RS13775 (WP_153239778.1, 386 aa), EY643_RS13780 (WP_153239779.1, 395 aa), EY643_RS13795 (WP_153239782.1, 404 aa), EY643_RS14230 (WP_153239857.1, 400 aa), EY643_RS14235 (WP_153239858.1, 390 aa), EY643_RS14250 (WP_153239861.1, 348 aa), EY643_RS14255 (WP_153239862.1, 388 aa), EY643_RS14445 (WP_153239896.1, 378 aa), EY643_RS14450 (WP_153239897.1, 394 aa), EY643_RS14585 (WP_240732720.1, 395 aa), EY643_RS16880 (WP_153240338.1, 401 aa), EY643_RS17350 (WP_153240422.1, 393 aa), EY643_RS17355 (WP_153240423.1, 375 aa), EY643_RS17590 (WP_153240469.1, 393 aa), EY643_RS18070 (WP_205743103.1, 391 aa), EY643_RS19765 (WP_240732848.1, 787 aa)
- AcpP, Acyl carrier protein (COG0236): EY643_RS08900 (WP_240732898.1, 1149 aa), EY643_RS09490 (WP_066056577.1, 78 aa)
Not found in this genome: FabI (COG0623)
